Pathway: Peptidoglycan biosynthesis - Pseudomonas fitomaticsae
KEGG pathway pfit00550
Organism: Pseudomonas fitomaticsae (Prokaryotes > Bacteria > other Gammaproteobacteria > Pseudomonas)
Projected from a reference pathway through KEGG orthologs, so not all of it need apply to this organism.
Class: Metabolism > Glycan biosynthesis and metabolism

[Reactions]
- UDP-N-acetyl-alpha-D-glucosamine => UDP-N-acetyl-3-(1-carboxyvinyl)-D-glucosamine. Phosphoenolpyruvate + UDP-N-acetyl-alpha-D-glucosamine <=> UDP-N-acetyl-3-(1-carboxyvinyl)-D-glucosamine + Orthophosphate (R00660, EC 2.5.1.7). Catalysed by UDP-N-acetylglucosamine 1-carboxyvinyltransferase: murA (KJY40_05495).
- UDP-N-acetyl-3-(1-carboxyvinyl)-D-glucosamine => UDP-N-acetylmuramate. UDP-N-acetylmuramate + NAD+ <=> UDP-N-acetyl-3-(1-carboxyvinyl)-D-glucosamine + NADH + H+ (R03191, EC 1.3.1.98). Catalysed by UDP-N-acetylmuramate dehydrogenase: murB (KJY40_21775).
- UDP-N-acetylmuramate => UDP-N-acetylmuramoyl-L-alanine. ATP + UDP-N-acetylmuramate + L-Alanine <=> ADP + Orthophosphate + UDP-N-acetylmuramoyl-L-alanine (R03193, EC 6.3.2.8). Catalysed by UDP-N-acetylmuramate--alanine ligase: murC (KJY40_25025).
- UDP-N-acetylmuramoyl-L-alanine => UDP-N-acetylmuramoyl-L-alanyl-D-glutamate. ATP + UDP-N-acetylmuramoyl-L-alanine + D-Glutamate <=> ADP + Orthophosphate + UDP-N-acetylmuramoyl-L-alanyl-D-glutamate (R02783, EC 6.3.2.9). Catalysed by UDP-N-acetylmuramoylalanine--D-glutamate ligase: KJY40_25040.
- UDP-N-acetylmuramoyl-L-alanyl-gamma-D-glutamyl-L-lysine + D-Alanyl-D-alanine => UDPMurNAc(oyl-L-Ala-D-gamma-Glu-L-Lys-D-Ala-D-Ala). ATP + UDP-N-acetylmuramoyl-L-alanyl-gamma-D-glutamyl-L-lysine + D-Alanyl-D-alanine <=> ADP + Orthophosphate + UDPMurNAc(oyl-L-Ala-D-gamma-Glu-L-Lys-D-Ala-D-Ala) (R04573, EC 6.3.2.10). Catalysed by UDP-N-acetylmuramoyl-tripeptide--D-alanyl-D-alanine ligase: KJY40_25050.
- UDPMurNAc(oyl-L-Ala-D-gamma-Glu-L-Lys-D-Ala-D-Ala) + di-trans,poly-cis-Undecaprenyl phosphate => MurAc(oyl-L-Ala-D-gamma-Glu-L-Lys-D-Ala-D-Ala)-diphospho-undecaprenol. UDPMurNAc(oyl-L-Ala-D-gamma-Glu-L-Lys-D-Ala-D-Ala) + di-trans,poly-cis-Undecaprenyl phosphate <=> UMP + MurAc(oyl-L-Ala-D-gamma-Glu-L-Lys-D-Ala-D-Ala)-diphospho-undecaprenol (R05629, EC 2.7.8.13). Catalysed by phospho-N-acetylmuramoyl-pentapeptide-transferase: mraY (KJY40_25045).
- MurAc(oyl-L-Ala-D-gamma-Glu-L-Lys-D-Ala-D-Ala)-diphospho-undecaprenol => Undecaprenyl-diphospho-N-acetylmuramoyl-(N-acetylglucosamine)-L-alanyl-gamma-D-glutamyl-L-lysyl-D-alanyl-D-alanine. MurAc(oyl-L-Ala-D-gamma-Glu-L-Lys-D-Ala-D-Ala)-diphospho-undecaprenol + UDP-N-acetyl-alpha-D-glucosamine <=> Undecaprenyl-diphospho-N-acetylmuramoyl-(N-acetylglucosamine)-L-alanyl-gamma-D-glutamyl-L-lysyl-D-alanyl-D-alanine + UDP (R05662, EC 2.4.1.227). Catalysed by UDP-N-acetylglucosamine--N-acetylmuramyl-(pentapeptide) pyrophosphoryl-undecaprenol N-acetylglucosamine transferase: murG (KJY40_25030).
- UDP-N-acetylmuramoyl-L-alanyl-D-glutamate => UDP-N-acetylmuramoyl-L-alanyl-gamma-D-glutamyl-meso-2,6-diaminopimelate. ATP + UDP-N-acetylmuramoyl-L-alanyl-D-glutamate + meso-2,6-Diaminoheptanedioate <=> ADP + Orthophosphate + UDP-N-acetylmuramoyl-L-alanyl-gamma-D-glutamyl-meso-2,6-diaminopimelate (R02788, EC 6.3.2.13). Catalysed by UDP-N-acetylmuramoyl-L-alanyl-D-glutamate--2,6-diaminopimelate ligase: KJY40_25055.
- UDP-N-acetylmuramoyl-L-alanyl-gamma-D-glutamyl-meso-2,6-diaminopimelate + D-Alanyl-D-alanine => UDP-N-acetylmuramoyl-L-alanyl-D-glutamyl-6-carboxy-L-lysyl-D-alanyl-D-alanine. ATP + UDP-N-acetylmuramoyl-L-alanyl-gamma-D-glutamyl-meso-2,6-diaminopimelate + D-Alanyl-D-alanine <=> ADP + Orthophosphate + UDP-N-acetylmuramoyl-L-alanyl-D-glutamyl-6-carboxy-L-lysyl-D-alanyl-D-alanine (R04617, EC 6.3.2.10). Catalysed by UDP-N-acetylmuramoyl-tripeptide--D-alanyl-D-alanine ligase: KJY40_25050.
- UDP-N-acetylmuramoyl-L-alanyl-D-glutamyl-6-carboxy-L-lysyl-D-alanyl-D-alanine + di-trans,poly-cis-Undecaprenyl phosphate => Undecaprenyl-diphospho-N-acetylmuramoyl-L-alanyl-D-glutamyl-meso-2,6-diaminopimeloyl-D-alanyl-D-alanine. UDP-N-acetylmuramoyl-L-alanyl-D-glutamyl-6-carboxy-L-lysyl-D-alanyl-D-alanine + di-trans,poly-cis-Undecaprenyl phosphate <=> UMP + Undecaprenyl-diphospho-N-acetylmuramoyl-L-alanyl-D-glutamyl-meso-2,6-diaminopimeloyl-D-alanyl-D-alanine (R05630, EC 2.7.8.13). Catalysed by phospho-N-acetylmuramoyl-pentapeptide-transferase: mraY.
- Undecaprenyl-diphospho-N-acetylmuramoyl-L-alanyl-D-glutamyl-meso-2,6-diaminopimeloyl-D-alanyl-D-alanine => Undecaprenyl-diphospho-N-acetylmuramoyl-(N-acetylglucosamine)-L-alanyl-D-glutamyl-meso-2,6-diaminopimeloyl-D-alanyl-D-alanine. Undecaprenyl-diphospho-N-acetylmuramoyl-L-alanyl-D-glutamyl-meso-2,6-diaminopimeloyl-D-alanyl-D-alanine + UDP-N-acetyl-alpha-D-glucosamine <=> Undecaprenyl-diphospho-N-acetylmuramoyl-(N-acetylglucosamine)-L-alanyl-D-glutamyl-meso-2,6-diaminopimeloyl-D-alanyl-D-alanine + UDP (R05032, EC 2.4.1.227). Catalysed by UDP-N-acetylglucosamine--N-acetylmuramyl-(pentapeptide) pyrophosphoryl-undecaprenol N-acetylglucosamine transferase: murG.
- UDP-N-acetyl-3-(1-carboxyvinyl)-D-glucosamine => UDP-N-acetylmuramate. UDP-N-acetylmuramate + NADP+ <=> UDP-N-acetyl-3-(1-carboxyvinyl)-D-glucosamine + NADPH + H+ (R03192, EC 1.3.1.98). Catalysed by UDP-N-acetylmuramate dehydrogenase: murB.
- D-Alanine <=> D-Alanyl-D-alanine. ATP + 2 D-Alanine <=> ADP + Orthophosphate + D-Alanyl-D-alanine (R01150, EC 6.3.2.4). Catalysed by D-alanine-D-alanine ligase: KJY40_25020.
- trans,trans-Farnesyl diphosphate => di-trans,poly-cis-Undecaprenyl diphosphate. trans,trans-Farnesyl diphosphate + 8 Isopentenyl diphosphate <=> di-trans,poly-cis-Undecaprenyl diphosphate + 8 Diphosphate (R06447, EC 2.5.1.31). Catalysed by undecaprenyl diphosphate synthase: uppS (KJY40_06705).
- di-trans,poly-cis-Undecaprenyl diphosphate => di-trans,poly-cis-Undecaprenyl phosphate. di-trans,poly-cis-Undecaprenyl diphosphate + H2O <=> di-trans,poly-cis-Undecaprenyl phosphate + Orthophosphate (R05627, EC 3.6.1.27). Catalysed by undecaprenyl-diphosphatase: KJY40_14805, KJY40_19720.

[Other genes on the map]
- mtgA (KJY40_28605): monofunctional biosynthetic peptidoglycan transglycosylase [K03814; EC 2.4.99.28]
- KJY40_02990: penicillin-binding protein 1A [K05366; EC 2.4.99.28, 3.4.16.4]
- mrcB (KJY40_25685): penicillin-binding protein 1B [K05365; EC 2.4.99.28, 3.4.16.4]
- ftsW (KJY40_25035): putative lipid II flippase FtsW [K03588; EC 2.4.99.28]
- rodA (KJY40_26595): rod shape-determining protein RodA [K05837; EC 2.4.99.28]
- mrdA (KJY40_20145): penicillin-binding protein 2 [K05515; EC 3.4.16.4]
- mrdA (KJY40_26600): penicillin-binding protein 2 [K05515; EC 3.4.16.4]
- KJY40_25060: penicillin-binding protein 2 [K03587; EC 3.4.16.4]
- KJY40_26580: D-alanyl-D-alanine carboxypeptidase [K07258; EC 3.4.16.4]
- dacB (KJY40_10310): D-alanyl-D-alanine carboxypeptidase/D-alanyl-D-alanine-endopeptidase [K07259; EC 3.4.16.4, 3.4.21.-]
